Tetrahydrofolylpolyglutamate biosynthesis in Aspergillus sergii

Class: Cofactor biosynthesis. Proteins placed by automatic annotation (unreviewed entries).

Member: tetrahydrofolate synthase (EC 6.3.2.17). Genes: BDV39DRAFT_179735 (A0A5N6WW88), BDV39DRAFT_174276 (A0A5N6X7I2), BDV39DRAFT_202130 (A0A5N6XAP3)
  (6S)-5,6,7,8-tetrahydrofolyl-(gamma-L-Glu)(n) + L-glutamate + ATP = (6S)-5,6,7,8-tetrahydrofolyl-(gamma-L-Glu)(n+1) + ADP + phosphate + H(+) [RHEA:10580]
Member: dihydrofolate synthase (EC 6.3.2.12). Genes: BDV39DRAFT_182300 (A0A5N6WR14)
  7,8-dihydropteroate + L-glutamate + ATP = 7,8-dihydrofolate + ADP + phosphate + H(+) [RHEA:23584]
Other members. Genes: BDV39DRAFT_167918 (A0A5N6XFD5)
